Organism: Eutrema salsugineum
Source: PlantRegMap
Method: promoter scan with the factor's binding motif, no further support

Genes with the motif in their promoter (288):
Thhalv10019789m.g, Thhalv10015756m.g, Thhalv10010696m.g, Thhalv10022938m.g, Thhalv10018390m.g, Thhalv10019734m.g, Thhalv10017778m.g, Thhalv10013127m.g, Thhalv10021973m.g, Thhalv10001843m.g, Thhalv10024047m.g, Thhalv10017668m.g, Thhalv10011494m.g, Thhalv10018206m.g, Thhalv10006298m.g, Thhalv10001009m.g, Thhalv10023860m.g, Thhalv10025136m.g, Thhalv10025155m.g, Thhalv10020088m.g, Thhalv10015295m.g, Thhalv10008694m.g, Thhalv10024139m.g, Thhalv10016569m.g, Thhalv10019593m.g,
Thhalv10009391m.g, Thhalv10002995m.g, Thhalv10015771m.g, Thhalv10003488m.g, Thhalv10002941m.g, Thhalv10017674m.g, Thhalv10022183m.g, Thhalv10020362m.g, Thhalv10015370m.g, Thhalv10014266m.g, Thhalv10013898m.g, Thhalv10018877m.g, Thhalv10002302m.g, Thhalv10028651m.g, Thhalv10003533m.g, Thhalv10015798m.g, Thhalv10009200m.g, Thhalv10028756m.g, Thhalv10010143m.g, Thhalv10025254m.g, Thhalv10003324m.g, Thhalv10012686m.g, Thhalv10017988m.g, Thhalv10029463m.g, Thhalv10022339m.g,
Thhalv10022472m.g, Thhalv10022967m.g, Thhalv10003650m.g, Thhalv10013510m.g, Thhalv10028245m.g, Thhalv10018036m.g, Thhalv10007574m.g, Thhalv10014994m.g, Thhalv10009902m.g, Thhalv10026250m.g, Thhalv10029327m.g, Thhalv10015802m.g, Thhalv10009931m.g, Thhalv10008693m.g, Thhalv10005005m.g, Thhalv10019544m.g, Thhalv10001819m.g, Thhalv10019124m.g, Thhalv10006939m.g, Thhalv10012042m.g, Thhalv10003698m.g, Thhalv10008635m.g, Thhalv10017934m.g, Thhalv10015936m.g, Thhalv10016596m.g,
Thhalv10000459m.g, Thhalv10019438m.g, Thhalv10023171m.g, Thhalv10014875m.g, Thhalv10017621m.g, Thhalv10028676m.g, Thhalv10025993m.g, Thhalv10007850m.g, Thhalv10029454m.g, Thhalv10029223m.g, Thhalv10007530m.g, Thhalv10010584m.g, Thhalv10004093m.g, Thhalv10029306m.g, Thhalv10015814m.g, Thhalv10029329m.g, Thhalv10002483m.g, Thhalv10024727m.g, Thhalv10002307m.g, Thhalv10003516m.g, Thhalv10002236m.g, Thhalv10000621m.g, Thhalv10010280m.g, Thhalv10005951m.g, Thhalv10009896m.g,
Thhalv10023346m.g, Thhalv10008470m.g, Thhalv10007586m.g, Thhalv10013931m.g, Thhalv10024041m.g, Thhalv10016577m.g, Thhalv10019169m.g, Thhalv10027584m.g, Thhalv10028072m.g, Thhalv10003373m.g, Thhalv10026160m.g, Thhalv10026104m.g, Thhalv10001208m.g, Thhalv10007606m.g, Thhalv10027537m.g, Thhalv10027017m.g, Thhalv10005535m.g, Thhalv10003252m.g, Thhalv10024547m.g, Thhalv10017700m.g, Thhalv10019558m.g, Thhalv10001246m.g, Thhalv10005957m.g, Thhalv10009307m.g, Thhalv10016112m.g,
Thhalv10010706m.g, Thhalv10005230m.g, Thhalv10004134m.g, Thhalv10011914m.g, Thhalv10029316m.g, Thhalv10026205m.g, Thhalv10018170m.g, Thhalv10029416m.g, Thhalv10000493m.g, Thhalv10014150m.g, Thhalv10015544m.g, Thhalv10018648m.g, Thhalv10011789m.g, Thhalv10025849m.g, Thhalv10001875m.g, Thhalv10012239m.g, Thhalv10017056m.g, Thhalv10011797m.g, Thhalv10009154m.g, Thhalv10028297m.g, Thhalv10023304m.g, Thhalv10002183m.g, Thhalv10028230m.g, Thhalv10017733m.g, Thhalv10013474m.g,
Thhalv10011465m.g, Thhalv10028892m.g, Thhalv10002182m.g, Thhalv10019018m.g, Thhalv10011924m.g, Thhalv10013011m.g, Thhalv10012950m.g, Thhalv10016019m.g, Thhalv10026459m.g, Thhalv10012288m.g, Thhalv10003483m.g, Thhalv10001183m.g, Thhalv10002924m.g, Thhalv10002584m.g, Thhalv10007806m.g, Thhalv10006116m.g, Thhalv10014484m.g, Thhalv10022978m.g, Thhalv10001363m.g, Thhalv10026267m.g, Thhalv10017773m.g, Thhalv10026254m.g, Thhalv10018665m.g, Thhalv10028029m.g, Thhalv10004238m.g,
Thhalv10001146m.g, Thhalv10026193m.g, Thhalv10000549m.g, Thhalv10018370m.g, Thhalv10017574m.g, Thhalv10011558m.g, Thhalv10019202m.g, Thhalv10000974m.g, Thhalv10011246m.g, Thhalv10029177m.g, Thhalv10000420m.g, Thhalv10010792m.g, Thhalv10002275m.g, Thhalv10025201m.g, Thhalv10000527m.g, Thhalv10016625m.g, Thhalv10009516m.g, Thhalv10021355m.g, Thhalv10006399m.g, Thhalv10003985m.g, Thhalv10012184m.g, Thhalv10020249m.g, Thhalv10003357m.g, Thhalv10022977m.g, Thhalv10000912m.g,
Thhalv10021432m.g, Thhalv10022466m.g, Thhalv10009224m.g, Thhalv10025969m.g, Thhalv10005464m.g, Thhalv10002907m.g, Thhalv10016491m.g, Thhalv10022210m.g, Thhalv10009475m.g, Thhalv10020385m.g, Thhalv10012192m.g, Thhalv10014197m.g, Thhalv10015158m.g, Thhalv10003021m.g, Thhalv10025305m.g, Thhalv10021422m.g, Thhalv10012223m.g, Thhalv10007056m.g, Thhalv10002315m.g, Thhalv10021193m.g, Thhalv10001052m.g, Thhalv10028191m.g, Thhalv10023355m.g, Thhalv10022476m.g, Thhalv10029257m.g,
Thhalv10001992m.g, Thhalv10001379m.g, Thhalv10020766m.g, Thhalv10008041m.g, Thhalv10023006m.g, Thhalv10014026m.g, Thhalv10019831m.g, Thhalv10017229m.g, Thhalv10005474m.g, Thhalv10001218m.g, Thhalv10029389m.g, Thhalv10005658m.g, Thhalv10000768m.g, Thhalv10012807m.g, Thhalv10015782m.g, Thhalv10005496m.g, Thhalv10017382m.g, Thhalv10009287m.g, Thhalv10025186m.g, Thhalv10003988m.g, Thhalv10008682m.g, Thhalv10012089m.g, Thhalv10020747m.g, Thhalv10010388m.g, Thhalv10004290m.g,
Thhalv10013156m.g, Thhalv10020273m.g, Thhalv10017326m.g, Thhalv10020734m.g, Thhalv10027295m.g, Thhalv10004151m.g, Thhalv10011486m.g, Thhalv10012368m.g, Thhalv10017591m.g, Thhalv10006456m.g, Thhalv10013844m.g, Thhalv10003470m.g, Thhalv10013216m.g, Thhalv10022129m.g, Thhalv10016478m.g, Thhalv10004687m.g, Thhalv10022212m.g, Thhalv10009237m.g, Thhalv10001209m.g, Thhalv10022482m.g, Thhalv10020460m.g, Thhalv10002756m.g, Thhalv10028199m.g, Thhalv10029528m.g, Thhalv10009226m.g,
Thhalv10018091m.g, Thhalv10025639m.g, Thhalv10028075m.g, Thhalv10024584m.g, Thhalv10025441m.g, Thhalv10023984m.g, Thhalv10024906m.g, Thhalv10017878m.g, Thhalv10007421m.g, Thhalv10009838m.g, Thhalv10018666m.g, Thhalv10006062m.g, Thhalv10022925m.g

Regulon: Thhalv10007411m.g targets
